AGORA2 Bifidobacterium animalis ERR2221337: Thiamine metabolism
Organism: Bifidobacterium animalis ERR2221337
5 reactions and 3 genes.

1. hydroxyethylthiazole kinase (HETZK), EC 2.7.1.50
   4-Methyl-5-(2-hydroxyethyl)-thiazole + ATP → 4-Methyl-5-(2-phosphoethyl)-thiazole + ADP + H+  (cytosol)
   Genes: ERR2221337.contigs.RAST.CDS.414

2. thiamine-phosphate diphosphorylase (TMPPP), EC 2.5.1.3
   2-Methyl-4-amino-5-hydroxymethylpyrimidine diphosphate + 4-Methyl-5-(2-phosphoethyl)-thiazole + H+ → Diphosphate + Thiamin monophosphate  (cytosol)
   Genes: ERR2221337.contigs.RAST.CDS.415

3. hydroxymethylpyrimidine kinase (ATP) (HMPK1), EC 2.7.1.49
   4-Amino-5-hydroxymethyl-2-methylpyrimidine + ATP → 4-Amino-2-methyl-5-phosphomethylpyrimidine + ADP + H+  (cytosol)
   Genes: ERR2221337.contigs.RAST.CDS.415

4. phosphomethylpyrimidine kinase (PMPK), EC 2.7.4.7
   4-Amino-2-methyl-5-phosphomethylpyrimidine + ATP → 2-Methyl-4-amino-5-hydroxymethylpyrimidine diphosphate + ADP  (cytosol)
   Genes: ERR2221337.contigs.RAST.CDS.415

5. Thiamin Pyrophosphokinase (Ec 2.7.6.2) (TMDPK)
   ATP + Thiamin → AMP + H+ + Thiamine diphosphate  (cytosol)
   Genes: ERR2221337.contigs.RAST.CDS.335